# Valine, leucine and isoleucine biosynthesis - Hoylesella enoeca
KEGG pathway peo00290
Organism: Hoylesella enoeca (Prokaryotes > Bacteria > Bacteroidota > Hoylesella)
Projected from a reference pathway through KEGG orthologs, so not all of it need apply to this organism.
Class: Metabolism > Amino acid metabolism

[Reactions]
  3-Methyl-2-oxobutanoic acid => L-Valine. L-Valine + 2-Oxoglutarate <=> 3-Methyl-2-oxobutanoic acid + L-Glutamate (R01214, EC 2.6.1.42). Catalysed by branched-chain amino acid aminotransferase: AS203_03940.
  (S)-3-Methyl-2-oxopentanoic acid => L-Isoleucine. L-Isoleucine + 2-Oxoglutarate <=> (S)-3-Methyl-2-oxopentanoic acid + L-Glutamate (R02199, EC 2.6.1.42). Catalysed by branched-chain amino acid aminotransferase: AS203_03940.
  L-Leucine <=> 4-Methyl-2-oxopentanoate. L-Leucine + 2-Oxoglutarate <=> 4-Methyl-2-oxopentanoate + L-Glutamate (R01090, EC 2.6.1.42). Catalysed by branched-chain amino acid aminotransferase: AS203_03940.
